L-glutamate biosynthesis via GLT pathway in Rhodnius neglectus

Class: Amino-acid biosynthesis. Proteins placed by automatic annotation (unreviewed entries).

Sub-pathway: L-glutamate from 2-oxoglutarate and L-glutamine (NAD(+) route)
Step 1 of 1: glutamate synthase (NADH) (EC 1.4.1.14). Genes: A0A0P4VLV2
  2 L-glutamate + NAD(+) = L-glutamine + 2-oxoglutarate + NADH + H(+) [RHEA:13753]
